Organism: Micromonospora inyonensis. Proteins placed by automatic annotation (unreviewed entries).

Sub-pathway: CDP-diacylglycerol from sn-glycerol 3-phosphate
Step 3 of 3: phosphatidate cytidylyltransferase (EC 2.7.7.41). Genes: GA0074694_6188 (A0A1C6SRQ5)
  a 1,2-diacyl-sn-glycero-3-phosphate + CTP + H(+) = a CDP-1,2-diacyl-sn-glycerol + diphosphate [RHEA:16229]

Pathway: CDP-diacylglycerol biosynthesis (phospholipid metabolism) in Micromonospora inyonensis.
